One subsystem of 712710.42 (emmamglass/ProbioticsAndWomensHealth), a genome-scale metabolic model of Tannerella serpentiformis: 4 reactions and 10 genes.
The model file names no subsystems; reactions are grouped by the subsystem or pathway that their identifiers have in BiGG, VMH, KEGG or MetaCyc, so a group may be only a fragment of its pathway.
Gene identifiers with a prefix, such as toh:BCB71_00015, appear to be sequence matches in KEGG and can belong to other species.

reaction | equation | compartment | EC | gene rule | PMID
Fumarate Hydratase | L-Malate <=> H2O + Fumarate | cytosol | 4.2.1.2 | toh:BCB71_00015 or toh:BCB71_00010 or toh:BCB71_01670 | -
Complex_II | Succinate + Q <=> QH2 + Fumarate | cytosol | 1.3.5.1 | caba:SBC2_75270 or toh:BCB71_10040 or mag:amb0957 or toh:BCB71_10045 or toh:BCB71_10050 | -
Pyruvic Carboxylase | ATP + Pyruvate + H2CO3 => ADP + Phosphate + Oxaloacetate + H+ | cytosol | 6.4.1.1 | tfo:BFO_2712 | -
Malate Dehydrogenase (Nad) | NAD + L-Malate <=> NADH + Oxaloacetate + H+ | cytosol | 1.1.1.299, 1.1.1.37 | toh:BCB71_04030 | -

Subsystem: Citrate cycle (TCA cycle)